Pathway: beta-Lactam resistance - Mycobacterium heckeshornense
KEGG pathway mhek01501
Organism: Mycobacterium heckeshornense (Prokaryotes > Bacteria > Actinomycetota > Mycobacterium)
Projected from a reference pathway through KEGG orthologs, so not all of it need apply to this organism.
Class: Human Diseases > Drug resistance: antimicrobial

## Interactions and regulation (reference wiring, genes placed by orthology)
* Key: -> activation, -| inhibition, => induced expression, =| repressed expression, --- binding, -+- dissociation, ..> indirect effect, -/- lost interaction, ... state change.
* beta-Lactam antibiotics -| pbpB
* beta-Lactam antibiotics -> dppA group (dppA, dppB, dppC, dppD) (indirect effect)
* beta-Lactam antibiotics -> htpX_2
* htpX_2 -| blaI
* dppA group -> JMUB5695_04467 [nagZ] (indirect effect)
* JMUB5695_04467 [nagZ] -| blaI (indirect effect)

## Genes
* JMUB5695_04467: glycosyl hydrolase [K01207; EC 3.2.1.52]
* dppA (JMUB5695_00367): peptide ABC transporter substrate-binding protein [K15580]
* dppB (JMUB5695_00368): peptide ABC transporter [K15581]
* dppC (JMUB5695_00369): peptide ABC transporter permease [K15582]
* dppD (JMUB5695_00370): peptide ABC transporter ATP-binding protein [K10823, K15583]
* htpX_2 (JMUB5695_02515): protease HtpX [K02172]
* blaI (JMUB5695_02514): transcriptional regulator BlaI [K02171]
* pbpB (JMUB5695_02193): penicillin-binding protein PbpB [K03587; EC 3.4.16.4]
